3-deoxy-D-manno-octulosonate biosynthesis in Cerasicoccus arenae

Class: Carbohydrate biosynthesis. Proteins placed by automatic annotation (unreviewed entries).

Sub-pathway: 3-deoxy-D-manno-octulosonate from D-ribulose 5-phosphate
Step 2 of 3: 3-deoxy-8-phosphooctulonate synthase (EC 2.5.1.55). Genes: kdsA (GCM10007047_22180, A0A8J3GEN4)
  D-arabinose 5-phosphate + phosphoenolpyruvate + H2O = 3-deoxy-alpha-D-manno-2-octulosonate-8-phosphate + phosphate [RHEA:14053]
